A KEGG organism pathway
Organism: Parazoarcus communis (Prokaryotes > Bacteria > Betaproteobacteria > Parazoarcus)
Derived from the reference map by orthology, which does not show that the pathway is active here.

[Reactions]
Acetyl-CoA <=> Acetoacetyl-CoA. 2 Acetyl-CoA <=> CoA + Acetoacetyl-CoA (R00238, EC 2.3.1.9). Catalysed by acetyl-CoA C-acetyltransferase: CEW83_07980, CEW83_12645, CEW83_16890.
Succinate <=> Fumarate. Quinone + Succinate <=> Hydroquinone + Fumarate (R02164, EC 1.3.5.1). Catalysed by succinate dehydrogenase flavoprotein subunit: CEW83_01370; succinate dehydrogenase iron-sulfur subunit: sdhB (CEW83_01375); succinate dehydrogenase cytochrome b subunit: sdhC (CEW83_01360); succinate dehydrogenase membrane anchor subunit: sdhD (CEW83_01365); succinate dehydrogenase flavoprotein subunit: CEW83_11235, CEW83_15580; succinate dehydrogenase iron-sulfur subunit: CEW83_11230, CEW83_15555; succinate dehydrogenase subunit C: CEW83_11225.
Butanal => Butanoyl-CoA. Butanal + CoA + NAD+ <=> Butanoyl-CoA + NADH + H+ (R01172, EC 1.2.1.10, 1.2.1.87). Catalysed by acetaldehyde/propanal dehydrogenase: CEW83_03605.
Butanoyl-CoA => Crotonoyl-CoA. Butanoyl-CoA + FAD <=> FADH2 + Crotonoyl-CoA (R01175, EC 1.3.8.1). Catalysed by butyryl-CoA dehydrogenase: CEW83_16895.
Crotonoyl-CoA <=> (S)-3-Hydroxybutanoyl-CoA. (S)-3-Hydroxybutanoyl-CoA <=> Crotonoyl-CoA + H2O (R03026, EC 4.2.1.150, 4.2.1.17). Catalysed by enoyl-CoA hydratase: CEW83_03880, CEW83_10955; short-chain-enoyl-CoA hydratase: CEW83_16500; 3-hydroxyacyl-CoA dehydrogenase / enoyl-CoA hydratase / 3-hydroxybutyryl-CoA epimerase: CEW83_12640.
(S)-3-Hydroxybutanoyl-CoA <=> Acetoacetyl-CoA. (S)-3-Hydroxybutanoyl-CoA + NAD+ <=> Acetoacetyl-CoA + NADH + H+ (R01975, EC 1.1.1.35). Catalysed by 3-hydroxyacyl-CoA dehydrogenase / enoyl-CoA hydratase / 3-hydroxybutyryl-CoA epimerase: CEW83_12640; 3-hydroxyacyl-CoA dehydrogenase: CEW83_12625.
(S)-3-Hydroxybutanoyl-CoA <=> Acetoacetyl-CoA. (S)-3-Hydroxybutanoyl-CoA + NADP+ <=> Acetoacetyl-CoA + NADPH + H+ (R01976, EC 1.1.1.157). Catalysed by 3-hydroxybutyryl-CoA dehydrogenase: CEW83_00345, CEW83_02635, CEW83_03885, paaC (CEW83_16055).
(S)-3-Hydroxybutanoyl-CoA <=> (R)-3-Hydroxybutanoyl-CoA (R03276, EC 5.1.2.3). Catalysed by 3-hydroxyacyl-CoA dehydrogenase / enoyl-CoA hydratase / 3-hydroxybutyryl-CoA epimerase: CEW83_12640.
(R)-3-Hydroxybutanoyl-CoA <=> Acetoacetyl-CoA. (R)-3-Hydroxybutanoyl-CoA + NADP+ <=> Acetoacetyl-CoA + NADPH + H+ (R01977, EC 1.1.1.36). Catalysed by acetoacetyl-CoA reductase: CEW83_00275, CEW83_00280.
(R)-3-Hydroxybutanoyl-CoA <=> Crotonoyl-CoA. (R)-3-Hydroxybutanoyl-CoA <=> Crotonoyl-CoA + H2O (R03027, EC 4.2.1.55). Catalysed by 3-hydroxybutyryl-CoA dehydratase: CEW83_10440.
(R)-3-Hydroxybutanoyl-CoA <=> Poly-beta-hydroxybutyrate. n (R)-3-Hydroxybutanoyl-CoA <=> Poly-beta-hydroxybutyrate + n CoA (R04254, EC 2.3.1.304). Catalysed by poly[(R)-3-hydroxyalkanoate] polymerase subunit PhaC: CEW83_00270, CEW83_02175, CEW83_16865.
Maleic acid <=> Fumarate (R01087, EC 5.2.1.1). Catalysed by maleate isomerase: CEW83_01860, CEW83_05410.
Glutaconyl-1-CoA => Crotonoyl-CoA. Glutaconyl-1-CoA <=> Crotonoyl-CoA + CO2 (R03028, EC 1.3.8.6, 7.2.4.5). Catalysed by carboxybiotin decarboxylase: CEW83_11080; glutaconyl-CoA/methylmalonyl-CoA decarboxylase subunit gamma: CEW83_11075; glutaconyl-CoA/methylmalonyl-CoA decarboxylase subunit delta: CEW83_11070.

[Compounds on the reference map, across all species]
Pyruvate; Acetyl-CoA; L-Glutamate; 2-Oxoglutarate; Succinate; Succinyl-CoA; Fumarate; Methanol; Butanoyl-CoA; Acetoacetate; Acetone; Succinate semialdehyde; Butanoic acid; Acetoacetyl-CoA; 4-Aminobutanoate; (S)-3-Hydroxy-3-methylglutaryl-CoA; (R)-Malate; Diacetyl; (R)-Acetoin; Crotonoyl-CoA; 4-Hydroxybutanoic acid; (R)-3-Hydroxybutanoate; (S)-3-Hydroxybutanoyl-CoA; Maleic acid; Butanal; (S)-Acetoin; Propan-2-ol; Vinylacetyl-CoA; Glutaconyl-1-CoA; Butanoylphosphate; 2-Hydroxyglutarate; (R,R)-Butane-2,3-diol; (S,S)-Butane-2,3-diol; 2-Hydroxyglutaryl-CoA; (R)-3-Hydroxybutanoyl-CoA; (R)-3-((R)-3-Hydroxybutanoyloxy)butanoate; (S)-2-Acetolactate; 1-Butanol; Poly-beta-hydroxybutyrate; 3-Butynoate; 3-Butyn-1-al; 3-Butyn-1-ol; 4-Hydroxybutyryl-CoA; Methyl acetate; meso-2,3-Butanediol; Propane; Butane

Name of this pathway: Butanoate metabolism - Parazoarcus communis
KEGG pathway acom00650
Class: Metabolism > Carbohydrate metabolism

[Related pathways]
Glycolysis / Gluconeogenesis; Citrate cycle (TCA cycle); Alanine, aspartate and glutamate metabolism; Arginine and proline metabolism; Pyruvate metabolism; Vitamin B6 metabolism
